Pathway: Vancomycin resistance - Marinimicrobium sp. C6131
KEGG pathway mke01502
Organism: Marinimicrobium sp. C6131 (Prokaryotes > Bacteria > other Gammaproteobacteria > Marinimicrobium)
Projected from a reference pathway through KEGG orthologs, so not all of it need apply to this organism.
Class: Human Diseases > Drug resistance: antimicrobial

## Genes
- OOT55_08515: D-alanine--D-alanine ligase [K01921; EC 6.3.2.4]
- alr (OOT55_00670): alanine racemase [K01775; EC 5.1.1.1]
- OOT55_08545: UDP-N-acetylmuramoyl-tripeptide--D-alanyl-D-alanine ligase [K01929; EC 6.3.2.10]
- mraY (OOT55_08540): phospho-N-acetylmuramoyl-pentapeptide-transferase [K01000; EC 2.7.8.13]
- murG (OOT55_08525): undecaprenyldiphospho-muramoylpentapeptide beta-N-acetylglucosaminyltransferase [K02563; EC 2.4.1.227]
